Organism: Brachypodium distachyon
Source: MapMan bin assignment (PLAZA 5.0)

Genes assigned to this bin (1):
- LOC100830205 (nucleolar protein 16)

MapMan bin: Protein biosynthesis > ribosome biogenesis > large ribosomal subunit (LSU) > LSU processome > pre-60S ribosomal subunit nuclear assembly > assembly factor (NOP16)
Identifier: 17.1.2.2.1.6
Parent bin: Protein biosynthesis > ribosome biogenesis > large ribosomal subunit (LSU) > LSU processome > pre-60S ribosomal subunit nuclear assembly
